Protoporphyrin-IX biosynthesis in Flavobacterium psychrolimnae

Class: Porphyrin-containing compound metabolism. Proteins placed by automatic annotation (unreviewed entries).

Sub-pathway: 5-aminolevulinate from L-glutamyl-tRNA(Glu)
Step 1 of 2: glutamyl-tRNA reductase (EC 1.2.1.70). Genes: hemA (DR980_10520, A0A366B187)
  (S)-4-amino-5-oxopentanoate + tRNA(Glu) + NADP(+) = L-glutamyl-tRNA(Glu) + NADPH + H(+) [RHEA:12344]
Step 2 of 2: glutamate-1-semialdehyde 2,1-aminomutase (EC 5.4.3.8). Genes: hemL (DR980_08425, A0A366B2V4)
  (S)-4-amino-5-oxopentanoate = 5-aminolevulinate [RHEA:14265]

Sub-pathway: coproporphyrinogen-III from 5-aminolevulinate
Step 1 of 4: porphobilinogen synthase (EC 4.2.1.24). Genes: DR980_10550 (A0A366AYJ0)
  2 5-aminolevulinate = porphobilinogen + 2 H2O + H(+) [RHEA:24064]
Step 4 of 4: uroporphyrinogen decarboxylase (EC 4.1.1.37). Genes: hemE (DR980_10535, A0A366B1B0)
  uroporphyrinogen III + 4 H(+) = coproporphyrinogen III + 4 CO2 [RHEA:19865]

Sub-pathway: protoporphyrinogen-IX from coproporphyrinogen-III (AdoMet route)
Step 1 of 1: coproporphyrinogen dehydrogenase (EC 1.3.98.3). Genes: hemN (DR980_05600, A0A366B123)
  coproporphyrinogen III + 2 S-adenosyl-L-methionine = protoporphyrinogen IX + 2 5'-deoxyadenosine + 2 L-methionine + 2 CO2 [RHEA:15425]

Sub-pathway: protoporphyrin-IX from protoporphyrinogen-IX
Step 1 of 1. Genes: DR980_10500 (A0A366AYI1)
  protoporphyrinogen IX + 3 A = protoporphyrin IX + 3 AH2 [RHEA:62000]
